# Predicted complex CDK5RAP3-COMT-EXOC8-MAOA and others
Organism: Homo sapiens
Complex Portal accession: CPX-26276

Components:
- MAOA (Amine oxidase [flavin-containing] A, UniProt P21397)
- COMT (Catechol O-methyltransferase, UniProt P21964)
- EXOC8 (Exocyst complex component 8, UniProt Q8IYI6)
- CDK5RAP3 (CDK5 regulatory subunit-associated protein 3, UniProt Q96JB5)
- PLIN2 (Perilipin-2, UniProt Q99541)

Evidence: machine learning method evidence used in automatic assertion (ECO:0008004)